HSFA7/ HSFA6B-regulatory network-induced by drought and ABA.

Organism: Phoenix dactylifera
Source: Plant Reactome R-PDA-9623703

Inferred computationally, by protein orthology, from the curated rice pathway; names of forms and residue numbers follow that pathway's proteins.

Parent pathway: Response to Drought
Sub-pathways:
- Abscisic acid (ABA) mediated signaling

Genes (sub-pathways included) (21): PDK_30s1013541g002, PDK_30s1058431g001, PDK_30s1069501g007, PDK_30s657951g003, PDK_30s677021g002, PDK_30s686541g001, PDK_30s691021g003, PDK_30s692601g006, PDK_30s699591g001, PDK_30s705791g008, PDK_30s726571g003, PDK_30s745231g001, PDK_30s748381g004, PDK_30s805851g002, PDK_30s811741g001, PDK_30s866101g005, PDK_30s881271g002, PDK_30s897081g004, PDK_30s904561g004, PDK_30s985961g002, PDK_30s990341g001